A KEGG organism pathway
Organism: Pomacea canaliculata (golden apple snail) (Eukaryotes > Animals > other Protostomes > Mollusks)
Genes are placed on KEGG's reference pathway by orthology. The organism may not use every step.

## Reaction sequence 1
1. 1-Phosphatidyl-D-myo-inositol => 1-Phosphatidyl-1D-myo-inositol 4-phosphate. ATP + 1-Phosphatidyl-D-myo-inositol <=> ADP + 1-Phosphatidyl-1D-myo-inositol 4-phosphate (R03361, EC 2.7.1.67). Catalysed by phosphatidylinositol 4-kinase A: 112562124; phosphatidylinositol 4-kinase type 2: 112563505; phosphatidylinositol 4-kinase B: 112561378.
2. 1-Phosphatidyl-1D-myo-inositol 4-phosphate => 1-Phosphatidyl-D-myo-inositol 4,5-bisphosphate. ATP + 1-Phosphatidyl-1D-myo-inositol 4-phosphate <=> ADP + 1-Phosphatidyl-D-myo-inositol 4,5-bisphosphate (R03469, EC 2.7.1.68). Catalysed by 1-phosphatidylinositol-4-phosphate 5-kinase: 112556925; phosphatidylinositol-4-phosphate 5-kinase-like protein 1: 112575121, 112576368.
3. 1-Phosphatidyl-D-myo-inositol 4,5-bisphosphate => D-myo-Inositol 1,4,5-trisphosphate. 1-Phosphatidyl-D-myo-inositol 4,5-bisphosphate + H2O <=> D-myo-Inositol 1,4,5-trisphosphate + 1,2-Diacyl-sn-glycerol (R03435, EC 3.1.4.11). Catalysed by phosphatidylinositol phospholipase C, gamma-1: 112576695, 112576761; phosphatidylinositol phospholipase C, delta: 112559861; phosphatidylinositol phospholipase C, beta: 112563029, 112570683; phosphatidylinositol phospholipase C, epsilon: 112565388.
4. D-myo-Inositol 1,4,5-trisphosphate => 1D-myo-Inositol 1,3,4,5-tetrakisphosphate. ATP + D-myo-Inositol 1,4,5-trisphosphate <=> ADP + 1D-myo-Inositol 1,3,4,5-tetrakisphosphate (R03433, EC 2.7.1.127). Catalysed by 1D-myo-inositol-triphosphate 3-kinase: 112561043, 112556930.

## Reaction sequence 2
1. 1D-myo-Inositol 1,3,4-trisphosphate => 1D-myo-Inositol 1,3,4,6-tetrakisphosphate. ATP + 1D-myo-Inositol 1,3,4-trisphosphate <=> ADP + 1D-myo-Inositol 1,3,4,6-tetrakisphosphate (R03429, EC 2.7.1.159). Catalysed by inositol-1,3,4-trisphosphate 5/6-kinase / inositol-tetrakisphosphate 1-kinase: 112570001.
2. 1D-myo-Inositol 1,3,4,6-tetrakisphosphate => 1D-myo-Inositol 1,3,4,5,6-pentakisphosphate. ATP + 1D-myo-Inositol 1,3,4,6-tetrakisphosphate <=> ADP + 1D-myo-Inositol 1,3,4,5,6-pentakisphosphate (R03478, EC 2.7.1.140). Catalysed by inositol-polyphosphate multikinase: 112556725.
3. 1D-myo-Inositol 1,3,4,5,6-pentakisphosphate => Phytic acid. Phytic acid + ADP <=> 1D-myo-Inositol 1,3,4,5,6-pentakisphosphate + ATP (R05202, EC 2.7.1.158). Catalysed by inositol-pentakisphosphate 2-kinase: 112571736.

## Reaction sequence 3 (genes listed for only part of it)
1. 1D-myo-Inositol 1,3,4,5-tetrakisphosphate => 1D-myo-Inositol 1,3,4-trisphosphate. 1D-myo-Inositol 1,3,4,5-tetrakisphosphate + H2O <=> 1D-myo-Inositol 1,3,4-trisphosphate + Orthophosphate (R03430, EC 3.1.3.56). Catalysed by inositol polyphosphate 5-phosphatase INPP5A: 112563612.
2. 1D-myo-Inositol 1,3,4-trisphosphate => D-myo-Inositol 3,4-bisphosphate. 1D-myo-Inositol 1,3,4-trisphosphate + H2O <=> D-myo-Inositol 3,4-bisphosphate + Orthophosphate (R03427, EC 3.1.3.57). Catalysed by inositol polyphosphate 1-phosphatase: 112563815.
3. D-myo-Inositol 3,4-bisphosphate => 1D-myo-Inositol 3-phosphate. Reaction R04372. No gene is listed for this step.
4. 1D-myo-Inositol 3-phosphate => myo-Inositol. 1D-myo-Inositol 3-phosphate + H2O <=> myo-Inositol + Orthophosphate (R01187, EC 3.1.3.25). Catalysed by myo-inositol-1(or 4)-monophosphatase: 112577186.

## Further reactions
1-Phosphatidyl-D-myo-inositol => Inositol 1-phosphate. 1-Phosphatidyl-D-myo-inositol + H2O <=> Inositol 1-phosphate + 1,2-Diacyl-sn-glycerol (R03332, EC 3.1.4.11). Catalysed by phosphatidylinositol phospholipase C, gamma-1: 112576695, 112576761; phosphatidylinositol phospholipase C, delta: 112559861; phosphatidylinositol phospholipase C, beta: 112563029, 112570683; phosphatidylinositol phospholipase C, epsilon: 112565388.
Inositol 1-phosphate => myo-Inositol. Inositol 1-phosphate + H2O <=> myo-Inositol + Orthophosphate (R01185, EC 3.1.3.25). Catalysed by myo-inositol-1(or 4)-monophosphatase: 112577186.
myo-Inositol <=> 2,4,6/3,5-Pentahydroxycyclohexanone. myo-Inositol + NAD+ <=> 2,4,6/3,5-Pentahydroxycyclohexanone + NADH + H+ (R01183, EC 1.1.1.18). Catalysed by myo-inositol 2-dehydrogenase / D-chiro-inositol 1-dehydrogenase: 112571048, 112554776.
3-Oxopropanoate => Acetyl-CoA. 3-Oxopropanoate + CoA + NAD+ <=> Acetyl-CoA + CO2 + NADH + H+ (R00705, EC 1.2.1.18, 1.2.1.27). Catalysed by malonate-semialdehyde dehydrogenase (acetylating) / methylmalonate-semialdehyde dehydrogenase: 112569739.
3-Oxopropanoate => Acetyl-CoA. 3-Oxopropanoate + CoA + NADP+ <=> Acetyl-CoA + CO2 + NADPH + H+ (R00706, EC 1.2.1.18). Catalysed by malonate-semialdehyde dehydrogenase (acetylating) / methylmalonate-semialdehyde dehydrogenase: 112569739.
Glycerone phosphate => D-Glyceraldehyde 3-phosphate. D-Glyceraldehyde 3-phosphate <=> Glycerone phosphate (R01015, EC 5.3.1.1). Catalysed by triosephosphate isomerase (TIM): 112557278.
myo-Inositol => D-Glucuronate. myo-Inositol + Oxygen <=> D-Glucuronate + H2O (R01184, EC 1.13.99.1). Catalysed by inositol oxygenase: 112558078.
myo-Inositol => 1-Phosphatidyl-D-myo-inositol. CDP-diacylglycerol + myo-Inositol <=> CMP + 1-Phosphatidyl-D-myo-inositol (R01802, EC 2.7.8.11). Catalysed by CDP-diacylglycerol--inositol 3-phosphatidyltransferase: 112561703.
1-Phosphatidyl-D-myo-inositol => 1-Phosphatidyl-1D-myo-inositol 3-phosphate. ATP + 1-Phosphatidyl-D-myo-inositol <=> ADP + 1-Phosphatidyl-1D-myo-inositol 3-phosphate (R03362, EC 2.7.1.137, 2.7.1.154). Catalysed by phosphatidylinositol 3-kinase: 112553563; phosphatidylinositol-4-phosphate 3-kinase: 112559398.
1-Phosphatidyl-1D-myo-inositol 3-phosphate => 1-Phosphatidyl-D-myo-inositol. 1-Phosphatidyl-1D-myo-inositol 3-phosphate + H2O <=> 1-Phosphatidyl-D-myo-inositol + Orthophosphate (R03363, EC 3.1.3.67). Catalysed by phosphatidylinositol-3,4,5-trisphosphate 3-phosphatase and dual-specificity protein phosphatase PTEN: 112577354.
Phosphatidylinositol-3,4,5-trisphosphate => 1-Phosphatidyl-D-myo-inositol 4,5-bisphosphate. Phosphatidylinositol-3,4,5-trisphosphate + H2O <=> 1-Phosphatidyl-D-myo-inositol 4,5-bisphosphate + Orthophosphate (R04513, EC 3.1.3.67). Catalysed by phosphatidylinositol-3,4,5-trisphosphate 3-phosphatase and dual-specificity protein phosphatase PTEN: 112577354.
1-Phosphatidyl-D-myo-inositol 4,5-bisphosphate => 1-Phosphatidyl-1D-myo-inositol 4-phosphate. 1-Phosphatidyl-D-myo-inositol 4,5-bisphosphate + H2O <=> 1-Phosphatidyl-1D-myo-inositol 4-phosphate + Orthophosphate (R04404, EC 3.1.3.36). Catalysed by inositol polyphosphate 5-phosphatase INPP5B/F: 112566710; inositol polyphosphate 5-phosphatase INPP5E: 112575502; synaptojanin: 112560387.
1-Phosphatidyl-1D-myo-inositol 4-phosphate => 1-Phosphatidyl-1D-myo-inositol 3,4-bisphosphate. ATP + 1-Phosphatidyl-1D-myo-inositol 4-phosphate <=> ADP + 1-Phosphatidyl-1D-myo-inositol 3,4-bisphosphate (R05795, EC 2.7.1.154). Catalysed by phosphatidylinositol-4-phosphate 3-kinase: 112559398.
1-Phosphatidyl-1D-myo-inositol 3-phosphate => 1-Phosphatidyl-1D-myo-inositol 3,5-bisphosphate. ATP + 1-Phosphatidyl-1D-myo-inositol 3-phosphate <=> ADP + 1-Phosphatidyl-1D-myo-inositol 3,5-bisphosphate (R05802, EC 2.7.1.150). Catalysed by 1-phosphatidylinositol-3-phosphate 5-kinase: 112560700.
1-Phosphatidyl-1D-myo-inositol 3,5-bisphosphate => 1-Phosphatidyl-1D-myo-inositol 5-phosphate. 1-Phosphatidyl-1D-myo-inositol 3,5-bisphosphate + H2O <=> 1-Phosphatidyl-1D-myo-inositol 5-phosphate + Orthophosphate (R10928, EC 3.1.3.95). Catalysed by myotubularin-related protein 1/2: 112560577; myotubularin-related protein 3/4: 112561690; myotubularin-related protein 6/7/8: 112559501.
1-Phosphatidyl-1D-myo-inositol 5-phosphate => 1-Phosphatidyl-D-myo-inositol 4,5-bisphosphate. ATP + 1-Phosphatidyl-1D-myo-inositol 5-phosphate <=> ADP + 1-Phosphatidyl-D-myo-inositol 4,5-bisphosphate (R05803, EC 2.7.1.149). Catalysed by 1-phosphatidylinositol-5-phosphate 4-kinase: 112563930.
1-Phosphatidyl-D-myo-inositol 4,5-bisphosphate => Phosphatidylinositol-3,4,5-trisphosphate. ATP + 1-Phosphatidyl-D-myo-inositol 4,5-bisphosphate <=> ADP + Phosphatidylinositol-3,4,5-trisphosphate (R04545, EC 2.7.1.153). Catalysed by phosphatidylinositol-4,5-bisphosphate 3-kinase catalytic subunit alpha/beta/delta: 112556149, 112554344.
Phosphatidylinositol-3,4,5-trisphosphate => 1-Phosphatidyl-1D-myo-inositol 3,4-bisphosphate. Phosphatidylinositol-3,4,5-trisphosphate + H2O <=> 1-Phosphatidyl-1D-myo-inositol 3,4-bisphosphate + Orthophosphate (R09827, EC 3.1.3.36, 3.1.3.86). Catalysed by inositol polyphosphate 5-phosphatase INPP5B/F: 112566710; phosphatidylinositol-3,4,5-trisphosphate 5-phosphatase 2: 112555824; inositol polyphosphate 5-phosphatase INPP5E: 112575502; synaptojanin: 112560387.
1-Phosphatidyl-1D-myo-inositol 3,5-bisphosphate => 1-Phosphatidyl-1D-myo-inositol 3-phosphate. 1-Phosphatidyl-1D-myo-inositol 3,5-bisphosphate + H2O <=> 1-Phosphatidyl-1D-myo-inositol 3-phosphate + Orthophosphate (R12124, EC 3.1.3.-). Catalysed by phosphatidylinositol 3,5-bisphosphate 5-phosphatase: 112566288.
1-Phosphatidyl-1D-myo-inositol 4-phosphate => 1-Phosphatidyl-D-myo-inositol. 1-Phosphatidyl-1D-myo-inositol 4-phosphate + H2O <=> 1-Phosphatidyl-D-myo-inositol + Orthophosphate (R11680, EC 3.1.3.-). Catalysed by phosphatidylinositol 4-phosphatase: 112576877; phosphatidylinositol 4-phosphatase: 112563724.
D-myo-Inositol 1,4,5-trisphosphate => 1D-myo-Inositol 1,4-bisphosphate. D-myo-Inositol 1,4,5-trisphosphate + H2O <=> 1D-myo-Inositol 1,4-bisphosphate + Orthophosphate (R03394, EC 3.1.3.56). Catalysed by inositol polyphosphate 5-phosphatase INPP5A: 112563612.
1D-myo-Inositol 1,4-bisphosphate => myo-Inositol 4-phosphate. 1D-myo-Inositol 1,4-bisphosphate + H2O <=> myo-Inositol 4-phosphate + Orthophosphate (R03393, EC 3.1.3.57). Catalysed by inositol polyphosphate 1-phosphatase: 112563815.
myo-Inositol 4-phosphate => myo-Inositol. myo-Inositol 4-phosphate + H2O <=> myo-Inositol + Orthophosphate (R01186, EC 3.1.3.25). Catalysed by myo-inositol-1(or 4)-monophosphatase: 112577186.
D-myo-Inositol 1,4,5-trisphosphate => 1D-myo-Inositol 1,4,5,6-tetrakisphosphate. ATP + D-myo-Inositol 1,4,5-trisphosphate <=> ADP + 1D-myo-Inositol 1,4,5,6-tetrakisphosphate (R05800, EC 2.7.1.151). Catalysed by inositol-polyphosphate multikinase: 112556725.
1D-myo-Inositol 1,4,5,6-tetrakisphosphate => 1D-myo-Inositol 1,3,4,5,6-pentakisphosphate. ATP + 1D-myo-Inositol 1,4,5,6-tetrakisphosphate <=> ADP + 1D-myo-Inositol 1,3,4,5,6-pentakisphosphate (R05801, EC 2.7.1.151). Catalysed by inositol-polyphosphate multikinase: 112556725.
1D-myo-Inositol 1,3,4,5-tetrakisphosphate => D-myo-Inositol 1,4,5-trisphosphate. 1D-myo-Inositol 1,3,4,5-tetrakisphosphate + H2O <=> D-myo-Inositol 1,4,5-trisphosphate + Orthophosphate (R03434, EC 3.1.3.62). Catalysed by multiple inositol-polyphosphate phosphatase / 2,3-bisphosphoglycerate 3-phosphatase: 112557841.
1D-myo-Inositol 1,3,4-trisphosphate => 1D-myo-Inositol 1,3,4,5-tetrakisphosphate. ATP + 1D-myo-Inositol 1,3,4-trisphosphate <=> ADP + 1D-myo-Inositol 1,3,4,5-tetrakisphosphate (R03428, EC 2.7.1.159). Catalysed by inositol-1,3,4-trisphosphate 5/6-kinase / inositol-tetrakisphosphate 1-kinase: 112570001.
1D-myo-Inositol 3,4,5,6-tetrakisphosphate <=> 1D-myo-Inositol 1,3,4,5,6-pentakisphosphate. ATP + 1D-myo-Inositol 3,4,5,6-tetrakisphosphate <=> ADP + 1D-myo-Inositol 1,3,4,5,6-pentakisphosphate (R03479, EC 2.7.1.134). Catalysed by inositol-1,3,4-trisphosphate 5/6-kinase / inositol-tetrakisphosphate 1-kinase: 112570001.
D-Glucose 6-phosphate <=> 1D-myo-Inositol 3-phosphate (R07324, EC 5.5.1.4). Catalysed by myo-inositol-1-phosphate synthase: 112559992, 112560189.
1D-chiro-Inositol <=> 1-Keto-D-chiro-inositol. 1D-chiro-Inositol + NAD+ <=> 1-Keto-D-chiro-inositol + NADH + H+ (R09951, EC 1.1.1.369). Catalysed by myo-inositol 2-dehydrogenase / D-chiro-inositol 1-dehydrogenase: 112571048, 112554776.

This pathway is Inositol phosphate metabolism - Pomacea canaliculata (golden apple snail).
KEGG pathway pcan00562
Class: Metabolism > Carbohydrate metabolism

## Modules complete in this genome
Inositol phosphate metabolism, PI=> PIP2 => Ins(1,4,5)P3 => Ins(1,3,4,5)P4 (M00130)
Inositol phosphate metabolism, Ins(1,3,4)P3 => phytate (M00132)
